Methylglyoxal degradation in Glonium stellatum

Class: Secondary metabolite metabolism. Proteins placed by automatic annotation (unreviewed entries).

Sub-pathway: (R)-lactate from methylglyoxal
Step 1 of 2: lactoylglutathione lyase (EC 4.4.1.5). Genes: AOQ84DRAFT_356839 (A0A8E2JNI3)
  (R)-S-lactoylglutathione = methylglyoxal + glutathione [RHEA:19069]
Step 2 of 2: hydroxyacylglutathione hydrolase (EC 3.1.2.6). Genes: AOQ84DRAFT_438131 (A0A8E2JV57)
  an S-(2-hydroxyacyl)glutathione + H2O = a 2-hydroxy carboxylate + glutathione + H(+) [RHEA:21864]
